Na+-translocating Fd:NADH oxidoreductase in Stenotrophomonas maltophilia K279a

Genome GCF_000072485.1 (Gammaproteobacteria); 1 of 6 orthologous groups present.

- RnfB, Na+-translocating ferredoxin:NAD+ oxidoreductase RNF, RnfB subunit (COG2878; EC 7.2.1.2): SMLT_RS16670 (WP_012480943.1, 137 aa)
  2 reduced [2Fe-2S]-[ferredoxin] + Na(+)(in) + NAD(+) + H(+) = 2 oxidized [2Fe-2S]-[ferredoxin] + Na(+)(out) + NADH
Not found in this genome: RnfA (COG4657), RnfC (COG4656), RnfD (COG4658), RnfE (COG4660), RnfG (COG4659)
